O-Antigen nucleotide sugar biosynthesis - Chitinophaga pinensis
KEGG pathway cpi00541
Organism: Chitinophaga pinensis (Prokaryotes > Bacteria > Bacteroidota > Chitinophaga)
Derived from the reference map by orthology, which does not show that the pathway is active here.
Class: Metabolism > Glycan biosynthesis and metabolism

[CMP-KDO biosynthesis, ribulose-5P => CMP-KDO (module M00063, complete in this genome)]
(1) D-Ribulose 5-phosphate <=> D-Arabinose 5-phosphate. D-Arabinose 5-phosphate <=> D-Ribulose 5-phosphate (R01530, EC 5.3.1.13). Catalysed by arabinose-5-phosphate isomerase: Cpin_0776.
(2) D-Arabinose 5-phosphate => 3-Deoxy-D-manno-octulosonate 8-phosphate. 3-Deoxy-D-manno-octulosonate 8-phosphate + Orthophosphate <=> Phosphoenolpyruvate + D-Arabinose 5-phosphate + H2O (R03254, EC 2.5.1.55). Catalysed by 2-dehydro-3-deoxyphosphooctonate aldolase (KDO 8-P synthase): Cpin_2020.
(3) 3-Deoxy-D-manno-octulosonate 8-phosphate => 3-Deoxy-D-manno-octulosonate. 3-Deoxy-D-manno-octulosonate 8-phosphate + H2O <=> 3-Deoxy-D-manno-octulosonate + Orthophosphate (R03350, EC 3.1.3.45). Catalysed by 3-deoxy-D-manno-octulosonate 8-phosphate phosphatase (KDO 8-P phosphatase): Cpin_1957.
(4) 3-Deoxy-D-manno-octulosonate => CMP-3-deoxy-D-manno-octulosonate. CTP + 3-Deoxy-D-manno-octulosonate <=> Diphosphate + CMP-3-deoxy-D-manno-octulosonate (R03351, EC 2.7.7.38). Catalysed by 3-deoxy-manno-octulosonate cytidylyltransferase (CMP-KDO synthetase): Cpin_0803.

[dTDP-L-Rha biosynthesis, Glc-1P => dTDP-L-Rha (module M00793, complete in this genome)]
(1) D-Glucose 1-phosphate => dTDP-glucose. dTTP + D-Glucose 1-phosphate <=> Diphosphate + dTDP-glucose (R02328, EC 2.7.7.24). Catalysed by glucose-1-phosphate thymidylyltransferase: Cpin_0181, Cpin_7294.
(2) dTDP-glucose => dTDP-4-oxo-6-deoxy-D-glucose. dTDP-glucose <=> dTDP-4-oxo-6-deoxy-D-glucose + H2O (R06513, EC 4.2.1.46). Catalysed by dTDP-glucose 4,6-dehydratase: Cpin_1511, Cpin_1512.
(3) dTDP-4-oxo-6-deoxy-D-glucose <=> dTDP-4-dehydro-beta-L-rhamnose (R06514, EC 5.1.3.13). Catalysed by dTDP-4-dehydrorhamnose 3,5-epimerase: Cpin_1510.
(4) dTDP-4-dehydro-beta-L-rhamnose => dTDP-L-rhamnose. dTDP-L-rhamnose + NADP+ <=> dTDP-4-dehydro-beta-L-rhamnose + NADPH + H+ (R02777, EC 1.1.1.133). Catalysed by dTDP-4-dehydrorhamnose reductase: Cpin_1509, Cpin_2324.

[UDP-L-FucNAc biosynthesis, UDP-GlcNAc => UDP-L-FucNAc (module M00923, complete in this genome)]
(1) UDP-N-acetyl-alpha-D-glucosamine => UDP-2-acetamido-2,6-dideoxy-beta-L-arabino-hexos-4-ulose. UDP-N-acetyl-alpha-D-glucosamine <=> UDP-2-acetamido-2,6-dideoxy-beta-L-arabino-hexos-4-ulose + H2O (R09697, EC 4.2.1.115). Catalysed by UDP-N-acetylglucosamine 4,6-dehydratase: Cpin_4753.
(2) UDP-2-acetamido-2,6-dideoxy-beta-L-arabino-hexos-4-ulose <=> UDP-2-acetamido-2,6-dideoxy-beta-L-lyxo-4-hexulose (R12553, EC 1.1.1.367). Catalysed by UDP-2-acetamido-2,6-beta-L-arabino-hexul-4-ose reductase: Cpin_4751.
(3) UDP-2-acetamido-2,6-dideoxy-beta-L-lyxo-4-hexulose => UDP-2-acetamido-2,6-dideoxy-beta-L-talose. UDP-2-acetamido-2,6-dideoxy-beta-L-lyxo-4-hexulose + NADPH + H+ <=> UDP-2-acetamido-2,6-dideoxy-beta-L-talose + NADP+ (R12552, EC 1.1.1.367). Catalysed by UDP-2-acetamido-2,6-beta-L-arabino-hexul-4-ose reductase: Cpin_4751.
(4) UDP-2-acetamido-2,6-dideoxy-beta-L-talose <=> UDP-N-acetyl-beta-L-fucosamine (R10676, EC 5.1.3.28). Catalysed by UDP-N-acetyl-L-fucosamine synthase: Cpin_4750.

[GDP-DDmanHep biosynthesis, sedoheptulose-7P => GDP-DDmanHep (module M01028, complete in this genome)]
(1) Sedoheptulose 7-phosphate <=> D-glycero-alpha-D-manno-Heptose 7-phosphate (R09769, EC 5.3.1.28). Catalysed by D-sedoheptulose 7-phosphate isomerase: Cpin_3114.
(2) D-glycero-alpha-D-manno-Heptose 7-phosphate => D-glycero-alpha-D-manno-Heptose 1,7-bisphosphate. D-glycero-alpha-D-manno-Heptose 7-phosphate + ATP <=> D-glycero-alpha-D-manno-Heptose 1,7-bisphosphate + ADP (R09770, EC 2.7.1.168). Catalysed by D-glycero-alpha-D-manno-heptose-7-phosphate kinase: Cpin_3115.
(3) D-glycero-alpha-D-manno-Heptose 1,7-bisphosphate => D-glycero-alpha-D-manno-Heptose 1-phosphate. D-glycero-alpha-D-manno-Heptose 1,7-bisphosphate + H2O <=> D-glycero-alpha-D-manno-Heptose 1-phosphate + Orthophosphate (R09771, EC 3.1.3.83). Catalysed by D-glycero-D-manno-heptose 1,7-bisphosphate phosphatase: Cpin_3112, Cpin_5044.
(4) D-glycero-alpha-D-manno-Heptose 1-phosphate => GDP-D-glycero-alpha-D-manno-heptose. D-glycero-alpha-D-manno-Heptose 1-phosphate + GTP <=> GDP-D-glycero-alpha-D-manno-heptose + Diphosphate (R09772, EC 2.7.7.71). Catalysed by D-glycero-alpha-D-manno-heptose 1-phosphate guanylyltransferase: Cpin_3113.

[GDP-L-Fuc biosynthesis, GDP-Man => GDP-L-Fuc (module M01016, complete in this genome)]
(1) GDP-mannose => GDP-4-dehydro-6-deoxy-D-mannose. GDP-mannose <=> GDP-4-dehydro-6-deoxy-D-mannose + H2O (R00888, EC 4.2.1.47). Catalysed by GDPmannose 4,6-dehydratase: Cpin_1090, Cpin_2364.
(2) GDP-4-dehydro-6-deoxy-D-mannose => GDP-L-fucose. GDP-L-fucose + NADP+ <=> GDP-4-dehydro-6-deoxy-D-mannose + NADPH + H+ (R05692, EC 1.1.1.271). Catalysed by GDP-L-fucose synthase: Cpin_1091, Cpin_2362.

[ADP-LDmanHep biosynthesis, sedoheptulose-7P => ADP-LDmanHep (module M00064, partly present)]
(1) Sedoheptulose 7-phosphate <=> D-glycero-beta-D-manno-Heptose 7-phosphate (R05645, EC 5.3.1.28). Catalysed by D-sedoheptulose 7-phosphate isomerase: Cpin_3114.
(2) D-glycero-beta-D-manno-Heptose 7-phosphate => D-glycero-beta-D-manno-Heptose 1,7-bisphosphate. ATP + D-glycero-beta-D-manno-Heptose 7-phosphate <=> ADP + D-glycero-beta-D-manno-Heptose 1,7-bisphosphate (R05646, EC 2.7.1.167). Catalysed by D-beta-D-heptose 7-phosphate kinase / D-beta-D-heptose 1-phosphate adenosyltransferase: Cpin_5043.
(3) D-glycero-beta-D-manno-Heptose 1,7-bisphosphate => D-glycero-beta-D-manno-Heptose 1-phosphate. D-glycero-beta-D-manno-Heptose 1,7-bisphosphate + H2O <=> D-glycero-beta-D-manno-Heptose 1-phosphate + Orthophosphate (R05647, EC 3.1.3.82). Catalysed by D-glycero-D-manno-heptose 1,7-bisphosphate phosphatase: Cpin_3112, Cpin_5044.
(4) D-glycero-beta-D-manno-Heptose 1-phosphate => ADP-D-glycero-beta-D-manno-heptose. ATP + D-glycero-beta-D-manno-Heptose 1-phosphate <=> Diphosphate + ADP-D-glycero-beta-D-manno-heptose (R05644, EC 2.7.7.70). Catalysed by D-beta-D-heptose 7-phosphate kinase / D-beta-D-heptose 1-phosphate adenosyltransferase: Cpin_5043.
(5) ADP-D-glycero-beta-D-manno-heptose => ADP-L-glycero-beta-D-manno-heptose. Reaction R05176. No gene is listed for this step.

[UDP-ManNAc3NAcA biosynthesis, UDP-GlcNAc => UDP-ManNAc3NAcA (module M01035, partly present)]
(1) UDP-N-acetyl-alpha-D-glucosamine => UDP-N-acetyl-2-amino-2-deoxy-D-glucuronate. UDP-N-acetyl-alpha-D-glucosamine + 2 NAD+ + H2O <=> UDP-N-acetyl-2-amino-2-deoxy-D-glucuronate + 2 NADH + 2 H+ (R00421, EC 1.1.1.136). Catalysed by UDP-N-acetyl-D-glucosamine/UDP-N-acetyl-D-galactosamine dehydrogenase: Cpin_4734, Cpin_4763.
(2) UDP-N-acetyl-2-amino-2-deoxy-D-glucuronate => UDP-2-acetamido-2-deoxy-alpha-D-ribo-hex-3-uluronate. Reaction R10140. No gene is listed for this step.
(3) UDP-2-acetamido-2-deoxy-alpha-D-ribo-hex-3-uluronate => UDP-2-acetamido-3-amino-2,3-dideoxy-alpha-D-glucuronate. UDP-2-acetamido-2-deoxy-alpha-D-ribo-hex-3-uluronate + L-Glutamate <=> UDP-2-acetamido-3-amino-2,3-dideoxy-alpha-D-glucuronate + 2-Oxoglutarate (R10141, EC 2.6.1.98). Catalysed by UDP-2-acetamido-2-deoxy-ribo-hexuluronate aminotransferase: Cpin_1514, Cpin_4762.
(4) UDP-2-acetamido-3-amino-2,3-dideoxy-alpha-D-glucuronate => UDP-2,3-diacetamido-2,3-dideoxy-alpha-D-glucuronate. Acetyl-CoA + UDP-2-acetamido-3-amino-2,3-dideoxy-alpha-D-glucuronate <=> CoA + UDP-2,3-diacetamido-2,3-dideoxy-alpha-D-glucuronate (R10100, EC 2.3.1.201). Catalysed by UDP-2-acetamido-3-amino-2,3-dideoxy-glucuronate N-acetyltransferase: Cpin_4761.
(5) UDP-2,3-diacetamido-2,3-dideoxy-alpha-D-glucuronate <=> UDP-2,3-diacetamido-2,3-dideoxy-alpha-D-mannuronate (R09600, EC 5.1.3.23). Catalysed by UDP-GlcNAc3NAcA epimerase: Cpin_4757.

[Further reactions]
* UDP-glucose => UDP-glucuronate. UDP-glucose + H2O + 2 NAD+ <=> UDP-glucuronate + 2 NADH + 2 H+ (R00286, EC 1.1.1.22). Catalysed by UDPglucose 6-dehydrogenase: Cpin_1513, Cpin_2363.
* UDP-N-acetyl-D-galactosamine => UDP-N-acetyl-D-galactosaminuronic acid. UDP-N-acetyl-D-galactosamine + 2 NAD+ + H2O <=> UDP-N-acetyl-D-galactosaminuronic acid + 2 NADH + 2 H+ (R06894, EC 1.1.1.-). Catalysed by UDP-N-acetyl-D-glucosamine/UDP-N-acetyl-D-galactosamine dehydrogenase: Cpin_4734, Cpin_4763.
* UDP-N-acetyl-alpha-D-glucosamine <=> UDP-N-acetyl-D-mannosamine (R00420, EC 5.1.3.14). Catalysed by UDP-N-acetylglucosamine 2-epimerase (non-hydrolysing): Cpin_1086, Cpin_4706.
* D-Mannose 1-phosphate <=> GDP-mannose. GTP + D-Mannose 1-phosphate <=> Diphosphate + GDP-mannose (R00885, EC 2.7.7.13). Catalysed by mannose-1-phosphate guanylyltransferase: Cpin_0777, Cpin_2361.

[Modules complete in this genome]
* CMP-KDO biosynthesis, ribulose-5P => CMP-KDO (M00063)
* dTDP-L-Rha biosynthesis, Glc-1P => dTDP-L-Rha (M00793)
* UDP-L-FucNAc biosynthesis, UDP-GlcNAc => UDP-L-FucNAc (M00923)
* GDP-L-Fuc biosynthesis, GDP-Man => GDP-L-Fuc (M01016)
* GDP-DDmanHep biosynthesis, sedoheptulose-7P => GDP-DDmanHep (M01028)
